Pantothenate biosynthesis II

Organism: Capsella rubella
Source: Plant Reactome R-CRU-1119544; GO: pantothenate biosynthetic process (GO:0015940)

Inferred computationally, by protein orthology, from the curated rice pathway; names of forms and residue numbers follow that pathway's proteins.

Parent pathway: Cofactor biosyntheses

Steps in order:

Reaction 1: Branched-chain amino acid aminotransferase
Reaction: 2OG + L-Val => KIV + L-Glu
Takes place in: cytosol
Catalyst: branched-chain-amino-acid transaminase, branched-chain-amino-acid:2-oxoglutarate transaminase activity (EC 2.6.1.42)
Where:
  2OG = 2-oxoglutarate(2-)
  L-Val = L-valine zwitterion
  KIV = 3-methyl-2-oxobutanoate
  L-Glu = L-glutamate(1-)
  branched-chain-amino-acid transaminase = any of Carubv10017327m, Homologues of aminotransferase domain containing protein (LOC_OS04G47190.1)
  Homologues of aminotransferase domain containing protein (LOC_OS04G47190.1) = any of Carubv10016165m, Carubv10009404m, Carubv10023567m, Carubv10010964m
Follows, from another pathway: dihydroxy-acid dehydratase (in Valine biosynthesis)
Followed by: step 2

Reaction 2: 3-methyl-2-oxobutanoate hydroxymethyltransferase
Reaction: 5,10-methylene-THF + KIV + H2O => 2-dehydropantoate + THF
Takes place in: cytosol
Catalyst: Homologues of 3-methyl-2-oxobutanoate hydroxymethyltransferase (LOC_OS01G12560.1), 3-methyl-2-oxobutanoate hydroxymethyltransferase activity (EC 2.1.2.11)
Where:
  5,10-methylene-THF = (6R)-5,10-methylenetetrahydrofolic acid
  2-dehydropantoate = 2-dehydropantoic acid
  THF = (6S)-5,6,7,8-tetrahydrofolate(2-)
  Homologues of 3-methyl-2-oxobutanoate hydroxymethyltransferase (LOC_OS01G12560.1) = any of Carubv10023547m, Carubv10019398m
Followed by: step 3

Reaction 3: 2-dehydropantoate 2-reductase
Reaction: 2-dehydropantoate + NADPH + H+ => L-pantoate + NADP+
Takes place in: cytosol
Catalyst: Carubv10023204m, 2-dehydropantoate 2-reductase activity (EC 1.1.1.169)
Where:
  L-pantoate = (R)-pantoate
Followed by: step 4

Reaction 4: Pantoate--beta-alanine ligase
Reaction: L-pantoate + b-Ala + ATP => PanK + PPi + AMP
Takes place in: cytosol
Catalyst: Carubv10026764m, pantoate-beta-alanine ligase activity (EC 6.3.2.1)
Where:
  b-Ala = beta-alanine zwitterion
  PanK = (R)-pantothenate
Leads on, in another pathway, to: Pantothenate kinase (in Pantothenate and coenzyme A biosynthesis III)

Members (9): Carubv10009404m, Carubv10010964m, Carubv10016165m, Carubv10017327m, Carubv10019398m, Carubv10023204m, Carubv10023547m, Carubv10023567m, Carubv10026764m